Galactose metabolism in Actinopolyspora saharensis

Class: Carbohydrate metabolism. Proteins placed by automatic annotation (unreviewed entries).

Member: UDP-glucose--hexose-1-phosphate uridylyltransferase (EC 2.7.7.12). Genes: SAMN04489718_2571 (A0A1H1EJI4)
  alpha-D-galactose 1-phosphate + UDP-alpha-D-glucose = alpha-D-glucose 1-phosphate + UDP-alpha-D-galactose [RHEA:13989]
Member: UDP-glucose 4-epimerase (EC 5.1.3.2). Genes: SAMN04489718_0089 (A0A1H0XXR4)
  UDP-alpha-D-glucose = UDP-alpha-D-galactose [RHEA:22168]
